A KEGG organism pathway
Organism: Niallia circulans (Prokaryotes > Bacteria > Bacilli > Niallia)
The steps and any description are KEGG's general ones. This genome's genes are matched to them by orthology.

## Reaction sequence 1
(1) Acetyl-CoA <=> Acetyl phosphate. Acetyl-CoA + Orthophosphate <=> CoA + Acetyl phosphate (R00230, EC 2.3.1.8). Catalysed by phosphate acetyltransferase: pta (C2I06_17080).
(2) Acetyl phosphate <=> Acetate. ATP + Acetate <=> ADP + Acetyl phosphate (R00315, EC 2.7.2.1). Catalysed by acetate kinase: C2I06_11620.

## Further reactions
* L-Cysteate => Taurine. L-Cysteate <=> Taurine + CO2 (R01682, EC 4.1.1.15). Catalysed by glutamate decarboxylase: C2I06_04215.
* L-Glutamate => 2-Oxoglutarate. L-Glutamate + NAD+ + H2O <=> 2-Oxoglutarate + Ammonia + NADH + H+ (R00243, EC 1.4.1.2). Catalysed by glutamate dehydrogenase: C2I06_08350.
* Taurine => 5-L-Glutamyl-taurine. (5-L-Glutamyl)-peptide + Taurine <=> Peptide + 5-L-Glutamyl-taurine (R01687, EC 2.3.2.2). Catalysed by gamma-glutamyltranspeptidase / glutathione hydrolase: C2I06_13860.
* L-Alanine <=> Pyruvate. L-Alanine + NAD+ + H2O <=> Pyruvate + Ammonia + NADH + H+ (R00396, EC 1.4.1.1). Catalysed by alanine dehydrogenase: ald (C2I06_17235).
* 3-Sulfino-L-alanine => Hypotaurine. 3-Sulfino-L-alanine <=> Hypotaurine + CO2 (R02466, EC 4.1.1.15). Catalysed by glutamate decarboxylase: C2I06_04215.

Name of this pathway: Taurine and hypotaurine metabolism - Niallia circulans
KEGG pathway bcir00430
Class: Metabolism > Metabolism of other amino acids

## Modules complete in this genome
* Phosphate acetyltransferase-acetate kinase pathway, acetyl-CoA => acetate (M00579)
